Cytoskeleton organisation > actin and tubulin folding > CCT chaperonin folding complex > subunit alpha (CCT1)
Daucus carota, MapMan bin assignment (PLAZA 5.0)

Identifier: 20.3.1.1
Parent bin: Cytoskeleton organisation > actin and tubulin folding > CCT chaperonin folding complex

Genes assigned to this bin (1):
- DCAR_015863
